L-cysteine biosynthesis in Candidatus Galacturonatibacter soehngenii

Class: Amino-acid biosynthesis. Proteins placed by automatic annotation (unreviewed entries).

Sub-pathway: L-cysteine from L-serine
Step 1 of 2: serine O-acetyltransferase (EC 2.3.1.30). Genes: cysE (F7O84_01280, A0A7V7QNB7)
  L-serine + acetyl-CoA = O-acetyl-L-serine + CoA [RHEA:24560]
Step 2 of 2: cysteine synthase (EC 2.5.1.47). Genes: cysK (F7O84_06275, A0A7V7QNG4), cysK (F7O84_03110, A0A7V7UCN8)
  O-acetyl-L-serine + hydrogen sulfide = L-cysteine + acetate [RHEA:14829]
